Organism: Winslowiella iniecta. Proteins placed by automatic annotation (unreviewed entries).

Sub-pathway: 5-aminolevulinate from L-glutamyl-tRNA(Glu)
Step 1 of 2: glutamyl-tRNA reductase (EC 1.2.1.70). Genes: hemA (NG42_04150, A0A0L7THW8)
  (S)-4-amino-5-oxopentanoate + tRNA(Glu) + NADP(+) = L-glutamyl-tRNA(Glu) + NADPH + H(+) [RHEA:12344]
Step 2 of 2: glutamate-1-semialdehyde 2,1-aminomutase (EC 5.4.3.8). Genes: hemL (NG42_16345, A0A0L7SZC0)
  (S)-4-amino-5-oxopentanoate = 5-aminolevulinate [RHEA:14265]

Sub-pathway: coproporphyrinogen-III from 5-aminolevulinate
Step 1 of 4: porphobilinogen synthase (EC 4.2.1.24). Genes: NG42_15790 (A0A0L7SZX9)
  2 5-aminolevulinate = porphobilinogen + 2 H2O + H(+) [RHEA:24064]
Step 2 of 4: hydroxymethylbilane synthase (EC 2.5.1.61). Genes: hemC (NG42_15620, A0A0L7T086)
  4 porphobilinogen + H2O = hydroxymethylbilane + 4 NH4(+) [RHEA:13185]
Step 3 of 4: uroporphyrinogen-III synthase (EC 4.2.1.75). Genes: hemD (NG42_15615, A0A0L7SZS9)
  hydroxymethylbilane = uroporphyrinogen III + H2O [RHEA:18965]
Step 4 of 4: uroporphyrinogen decarboxylase (EC 4.1.1.37). Genes: hemE (NG42_20270, A0A0L7SZU4)
  uroporphyrinogen III + 4 H(+) = coproporphyrinogen III + 4 CO2 [RHEA:19865]

Sub-pathway: protoporphyrinogen-IX from coproporphyrinogen-III (AdoMet route)
Step 1 of 1: coproporphyrinogen dehydrogenase (EC 1.3.98.3). Genes: NG42_19280 (A0A0L7SX42)
  coproporphyrinogen III + 2 S-adenosyl-L-methionine = protoporphyrinogen IX + 2 5'-deoxyadenosine + 2 L-methionine + 2 CO2 [RHEA:15425]

Sub-pathway: protoporphyrinogen-IX from coproporphyrinogen-III (O2 route)
Step 1 of 1: coproporphyrinogen oxidase (EC 1.3.3.3). Genes: hemF (NG42_01450, A0A0L7TAR7)
  coproporphyrinogen III + O2 + 2 H(+) = protoporphyrinogen IX + 2 CO2 + 2 H2O [RHEA:18257]

Sub-pathway: protoporphyrin-IX from protoporphyrinogen-IX
Step 1 of 1: protoporphyrinogen IX dehydrogenase (quinone) (EC 1.3.5.3). Genes: hemG (NG42_15835, A0A0L7T8M9)
  protoporphyrinogen IX + 3 a menaquinone = protoporphyrin IX + 3 a menaquinol [RHEA:27409]
  protoporphyrinogen IX + 3 a quinone = protoporphyrin IX + 3 a quinol [RHEA:65032]
  protoporphyrinogen IX + 3 a ubiquinone = protoporphyrin IX + 3 a ubiquinol [RHEA:63936]

Pathway: protoporphyrin-IX biosynthesis (porphyrin-containing compound metabolism) in Winslowiella iniecta.
